AMP biosynthesis via salvage pathway in Flavobacterium terrae

Class: Purine metabolism. Proteins placed by automatic annotation (unreviewed entries).

Sub-pathway: AMP from ADP
Step 1 of 1: adenylate kinase (EC 2.7.4.3). Genes: adk (SAMN05444363_2411, A0A1M6FY84)
  AMP + ATP = 2 ADP [RHEA:12973]
